# Mannose type O-glycan biosynthesis - Salinispora tropica
KEGG pathway stp00515
Organism: Salinispora tropica (Prokaryotes > Bacteria > Actinomycetota > Salinispora)
Genes are placed on KEGG's reference pathway by orthology. The organism may not use every step.
Class: Metabolism > Glycan biosynthesis and metabolism

[Reactions]
Dolichyl phosphate D-mannose + [Protein]-L-serine => (Man)1 (Ser/Thr)1. Dolichyl phosphate D-mannose + [Protein]-L-serine <=> Dolichyl phosphate + G13027 (R07620, EC 2.4.1.109). Catalysed by dolichyl-phosphate-mannose-protein mannosyltransferase: Strop_0778.
